Lipoprotein biosynthesis (signal peptide cleavage) in Oceanimonas doudoroffii

Class: Protein modification. Proteins placed by automatic annotation (unreviewed entries).

Other members. Genes: lspA (B6S08_13465, A0A233RCF9)
